pyridoxal 5'-phosphate salvage I

Organism: Helianthus annuus
Source: SunflowerCyc enzyme list, placed on PMN pathways by enzyme name (computationally predicted pathway/genome database)

Identifier: PLPSAL-PWY
Synonyms: vitamin B6 salvage I
Pathway class: Vitamin B6 Biosynthesis
Evidence in the reference record: experimental

Summary (from the reference record of this pathway):
General background: Vitamin B6 (VB6) exists in various forms such as the vitamers pyridoxal, pyridoxine and pyridoxamine from which the corresponding phosphorylated derivatives are formed. The active form of vitamin B6, i.e. pyridoxal 5'-phosphate (PLP) is metabolized via two pathways, the de novo biosynthetic pathway and the salvage pathway (this pathway) [PMID 16157873] [PMID 17512961]. VB6 is of essential importance for the survival of any organism as it acts as coenzyme for many enzymes (e.g. transaminases, decarboxylases, dehydratases, racemases) involved in the metabolism of amino acids [PMID 2192609]. In addition, VB6 has been shown to possess a perceived anti-oxidative property which biological significance however remains to be determined [PMID 10687384]. Animals do not have the metabolic ability to biosynthesize VB6 and have to intake the vitamin in their diet. It has been a subject of research to evaluate the evolution of the biosynthesis of vitamin B6 and derivatives in eubacteria, archaebacteria, and eukaryotes indicating the dynamic nature of this pathway, retention of enzymes/reactions involved in the interconversion of a range of vitamers [PMID 10024608] and the resulting differentiation of heterotrophy among the various species [PMID 15483325]. About the pathway: The pyridoxal 5'-phosphate salvage pathway comprises two main reactions catalyzed by pyridoxal kinase (PK) and pyridoxine 5'-phosphate oxidase (PPOX). The former enzyme catalyzes the transfer of a phosphate group from ATP to the 5-hydroxyl group of the B6 vitamers pyridoxal, pyridoxine and pyridoxamine, hence creating either the final pyridoxal 5'-phosphate (PLP) or the phosphorylated intermediates of pyridoxine and pyridoxamine. The enzyme has been isolated from and partially characterized in Arabidopsis thaliana being shown a close similarity to the structure of the mammalian counterpart enzyme [PMID 12244454]. In addition, pyridoxal kinase from Arabidopsis also was shown to contribute to the regulation of Na(+) and K(+) homeostasis [PMID 11910005] and root hair development in Arabidopsis [PMID 12068103]. The 5'-phosphorylated intermediates of pyridoxine and pyridoxamine are substrates for the bifunctional pyridoxine (pyridoxamine) 5'-phosphate oxidase (PPOX) catalyzing their oxidative conversion to pyridoxal 5'-phosphate (PLP). Two isoforms of this enzyme had been partially purified and characterized from wheat expressing different preferences for either pyridoxine 5'- phosphate alone or for both pyridoxine and pyridoxamine 5'-phosphate [PMID 7138019]. The gene encoding PPOX has also been cloned from Arabidopsis, recombinant expressed and partially characterized. In contrary to pyridoxal kinase (PK) predicted to be a cytosolic protein [PMID 12068103] the gene encoding pyridoxine (pyridoxamine) 5'-phosphate oxidase carries a N-terminal plastidial targeting signal [PMID 17224143].

Steps:
1. H+ + NADPH + pyridoxal <=> NADP+ + pyridoxine (EC 1.1.1.65; PYRIDOXINE-4-DEHYDROGENASE-RXN)
   enzyme: pyridoxine 4-dehydrogenase, encoded by HanXRQChr05g0143821, HanXRQChr14g0461651
2. ATP + pyridoxine => H+ + ADP + pyridoxine 5'-phosphate (EC 2.7.1.35; PNKIN-RXN)
   no enzyme is linked to this step in the database
3. dioxygen + pyridoxine 5'-phosphate => hydrogen peroxide + pyridoxal 5'-phosphate (EC 1.4.3.5; PNPOXI-RXN)
   enzyme: pyridoxine 5'-phosphate oxidase, encoded by HanXRQChr16g0524761, HanXRQChr02g0047071
4. ATP + pyridoxamine => H+ + ADP + pyridoxamine 5'-phosphate (EC 2.7.1.35; PYRAMKIN-RXN)
   no enzyme is linked to this step in the database
5. dioxygen + H2O + pyridoxamine 5'-phosphate => ammonium + hydrogen peroxide + pyridoxal 5'-phosphate (EC 1.4.3.5; PMPOXI-RXN)
   enzyme: pyridoxamine 5'-phosphate oxidase, encoded by HanXRQChr16g0524761, HanXRQChr02g0047071
6. pyridoxal + ATP => pyridoxal 5'-phosphate + H+ + ADP (EC 2.7.1.35; PYRIDOXKIN-RXN)
   no enzyme is linked to this step in the database

Genes (4): HanXRQChr05g0143821, HanXRQChr14g0461651, HanXRQChr16g0524761, HanXRQChr02g0047071
